Organism: Helicobacter bilis ATCC 43879
Category: Metabolite Pathway / Metabolic
Propagated by homology from SMP0290488

Summary:
The benzoate catabolism pathway is a key metabolic pathway that allows bacteria to utilize benzoate as a carbon source and involves the conversion of benzoate into intermediates that can enter the citric acid cycle. The benABCD operon responsible contains 4 genes benA, benB, benC, benD. The operon is activated by the benM gene which encodes for a transcriptional regulator and is outside of this operon. This operon is activated in the presence of benzoate, which binds to the transcriptional regulator, enhancing its ability to bind the promoter and facilitate RNA polymerase recruitment, thus initiating transcription. benA encodes benzoate 1,2-dioxygenase alpha subunit, which is part of the enzyme complex that catalyzes the initial dioxygenation of benzoate to form catechol which enters the catechil ortho-cleavage pathway and eventually feeds the TCA cycle. benB encodes benzoate 1,2-dioxygenase beta subunit, which works in conjunction with BenA to catalyze the same reaction. benC encodes a reductase that reduces NAD to NADH which is required in the BenAB complex for the dioxygenation reaction to form dihydrodiol. benD encodes cis-1,2-dihydroxycyclohexa-3,5-diene-1-carboxylate dehydrogenase, which converts the intermediate product (dihydrodiol) into catechol. Additionally, the operon is influenced by benK and benP which are also outside of the operon and encode for membrane transporters involved in the uptake of benzoate into the cell.

Proteins:
DNA-directed RNA polymerase subunit alpha; 3-oxoacyl-[acyl-carrier-protein] reductase; RpoA

Genes in the diagram:
benA, benB, benC, benD

Compounds and other labels in the diagram:
Benzoic acid; Carbon dioxide; Carboxylate; Catechol; cis,cis-Muconic acid; Hydrogen Ion; NAD; NADH; Oxidized ferredoxin; Oxygen; Promoter; Protein; Reduced ferredoxin

Pathway: Benzoate Catabolism Pathway (benABCD Operon Activation) (SMP0536651)